MapMan bin: Lipid metabolism > glycerolipid biosynthesis > phosphatidylethanolamine > mitochondrial phosphatidylserine decarboxylation pathway
Species: Triticum dicoccoides
Database: MapMan bin assignment (PLAZA 5.0)
Identifier: 5.2.4.3
Parent bin: Lipid metabolism > glycerolipid biosynthesis > phosphatidylethanolamine
Child terms with annotated genes: Lipid metabolism > glycerolipid biosynthesis > phosphatidylethanolamine > mitochondrial phosphatidylserine decarboxylation pathway > phosphatidylserine-transfer-dependent route (6); Lipid metabolism > glycerolipid biosynthesis > phosphatidylethanolamine > mitochondrial phosphatidylserine decarboxylation pathway > membrane juxtaposition-dependent route (4); Lipid metabolism > glycerolipid biosynthesis > phosphatidylethanolamine > mitochondrial phosphatidylserine decarboxylation pathway > phosphatidylserine decarboxylase (2)

Lipid metabolism > glycerolipid biosynthesis > phosphatidylethanolamine > mitochondrial phosphatidylserine decarboxylation pathway > phosphatidylserine-transfer-dependent route (6):
LOC119301386, LOC119308990, LOC119317666, LOC119326683, TRIDC5AG019490, TRIDC5BG043560

Lipid metabolism > glycerolipid biosynthesis > phosphatidylethanolamine > mitochondrial phosphatidylserine decarboxylation pathway > membrane juxtaposition-dependent route (4):
- LOC119337349 (protein DGS1, mitochondrial-like)
- TRIDC2BG080530
- TRIDC2AG073820
- LOC119273040 (protein DGS1, mitochondrial-like)

Lipid metabolism > glycerolipid biosynthesis > phosphatidylethanolamine > mitochondrial phosphatidylserine decarboxylation pathway > phosphatidylserine decarboxylase (2):
TRIDC5AG076640, TRIDC4BG062020
